Multi-process regulation > Rop-GTPase regulatory system > GTPase interactive protein kinase (NCRK)
Vaccinium macrocarpon, MapMan bin assignment (PLAZA 5.0)

Identifier: 27.4.6
Parent bin: Multi-process regulation > Rop-GTPase regulatory system

Genes assigned to this bin (1):
- vmacro03212
